MapMan bin: Chromatin organisation > post-translational histone modification > histone acetylation > NuA4 histone acetyltransferase complex > assembly platform > assembly platform component TRA1
Species: Aquilegia oxysepala
Database: MapMan bin assignment (PLAZA 5.0)
Identifier: 12.3.1.1.2.2
Parent bin: Chromatin organisation > post-translational histone modification > histone acetylation > NuA4 histone acetyltransferase complex > assembly platform

Genes assigned to this bin (1):
- Aqoxy5G01784
